NAD(+) biosynthesis in Magnetofaba australis IT-1

Class: Cofactor biosynthesis. Proteins placed by automatic annotation (unreviewed entries).

Sub-pathway: iminoaspartate from L-aspartate (oxidase route)
Step 1 of 1: L-aspartate oxidase (EC 1.4.3.16). Genes: MAIT1_02958 (A0A1Y2K5P8)
  L-aspartate + O2 = iminosuccinate + H2O2 [RHEA:25876]

Sub-pathway: nicotinate D-ribonucleotide from nicotinate
Step 1 of 1: nicotinate phosphoribosyltransferase (EC 6.3.4.21). Genes: pncB (MAIT1_01560, A0A1Y2K326)
  5-phospho-alpha-D-ribose 1-diphosphate + nicotinate + ATP + H2O = nicotinate beta-D-ribonucleotide + ADP + phosphate + diphosphate [RHEA:36163]

Sub-pathway: quinolinate from iminoaspartate
Step 1 of 1: quinolinate synthase (EC 2.5.1.72). Genes: nadA (MAIT1_04112, A0A1Y2K4F5)
  iminosuccinate + dihydroxyacetone phosphate = quinolinate + phosphate + 2 H2O + H(+) [RHEA:25888]

Sub-pathway: nicotinate D-ribonucleotide from quinolinate
Step 1 of 1: nicotinate-nucleotide diphosphorylase (carboxylating) (EC 2.4.2.19). Genes: MAIT1_02952 (A0A1Y2K7U7)
  nicotinate beta-D-ribonucleotide + CO2 + diphosphate = quinolinate + 5-phospho-alpha-D-ribose 1-diphosphate + 2 H(+) [RHEA:12733]

Sub-pathway: deamido-NAD(+) from nicotinate D-ribonucleotide
Step 1 of 1: nicotinate-nucleotide adenylyltransferase (EC 2.7.7.18). Genes: nadD (MAIT1_01623, A0A1Y2K3K9)
  nicotinate beta-D-ribonucleotide + ATP + H(+) = deamido-NAD(+) + diphosphate [RHEA:22860]

Sub-pathway: NAD(+) from deamido-NAD(+) (L-Gln route)
Step 1 of 1: NAD(+) synthase (glutamine-hydrolyzing) (EC 6.3.5.1). Genes: nadE (MAIT1_01324, A0A1Y2K2V4)
  deamido-NAD(+) + L-glutamine + ATP + H2O = L-glutamate + AMP + diphosphate + NAD(+) + H(+) [RHEA:24384]
